Amino acid metabolism > biosynthesis > glutamate family > glutamate-derived amino acids > proline
Coffea canephora, MapMan bin assignment (PLAZA 5.0)

Identifier: 4.1.1.1.4
Parent bin: Amino acid metabolism > biosynthesis > glutamate family > glutamate-derived amino acids
Child terms with annotated genes: Amino acid metabolism > biosynthesis > glutamate family > glutamate-derived amino acids > proline > main pathway (3); Amino acid metabolism > biosynthesis > glutamate family > glutamate-derived amino acids > proline > alternative pathway (1)

Amino acid metabolism > biosynthesis > glutamate family > glutamate-derived amino acids > proline > main pathway (3):
- Cc06_g02210
- Cc02_g07340
- Cc06_g18620

Amino acid metabolism > biosynthesis > glutamate family > glutamate-derived amino acids > proline > alternative pathway (1):
- Cc00_g12600
